eugenol and isoeugenol biosynthesis

Organism: Coccomyxa subellipsoidea C-169
Source: CsubellipsoideaCyc 1.0 (computationally predicted pathway/genome database)

Identifier: PWY-5859
Pathway class: Cinnamate Biosynthesis
Evidence: computational

Summary:
Supporting evidence for this pathway in Coccomyxa subellipsoidea C-169: Enzyme(s) that catalyzes one or more of the key reactions in this pathway were predicted in Coccomyxa subellipsoidea C-169. 

Summary from MetaCyc:

Eugenol and isoeugenol are scent volatiles of the phenylpropene type emitted by plants as attractants and in defense response. The phenylpropenes have a phenyl ring with a propenyl side chain derived from coumaryl, coniferyl and sinapyl alcohol, which are precursors of the phenylpropanoid biosynthesis [PMID 17912370]. 

Eugenol has been in the forefront of the spice trade since ancient times, the food-preserving and analgesic properties of eugenol-rich clove has led to discoveries of new nations and trade routes. The characteristic scent of basil (Ocimum basilicum) plant is due to the volatile eugenol, produced by the enzyme eugenol synthase [PMID 17912370]. The antimicrobial properties of neutrophils are shown to be inhibited by eugenol [PMID 18215676].

Different plants emit them in combinations of varying amounts which imparts the distinctive aromas of flowers, in Clarkia breweri the flowers emit an equal mixture of eugenol and isoeugenol giving them strong scents [PMID 18208524] and in Petunia x hybrida the flowers emit more isoeugenol and smaller amounts of eugenol that imparts an odor similar to freshly cut herbs. The emission of these scent volatiles follows an diurnal rhythm in Petunia x hybrida reaching its maximal emission output around midnight [PMID 17241449].

Reactions in order:
1. coniferyl alcohol + acetyl-CoA => coniferyl acetate + coenzyme A (EC 2.3.1.224; RXN-9244)
   no enzyme is linked to this step in the database
2. coniferyl acetate + NADPH => isoeugenol + acetate + NADP+ (EC 1.1.1.319; RXN-9246)
   no enzyme is linked to this step in the database
3. coniferyl acetate + NADPH => eugenol + acetate + NADP+ (EC 1.1.1.318; RXN-9245)
   enzyme: eugenol synthase, encoded by 52500, 23909; evidence: computational
   follows step 1

Genes (2): 52500, 23909
